Organism: Streptosporangium roseum DSM 43021. Proteins placed by automatic annotation (unreviewed entries).

Sub-pathway: (S)-malate from fumarate
Step 1 of 1: fumarate hydratase (EC 4.2.1.2). Genes: fumC (Sros_8511, D2B2C8)
  (S)-malate = fumarate + H2O [RHEA:12460]

Sub-pathway: isocitrate from oxaloacetate
Step 1 of 2: citrate synthase (unknown stereospecificity) (EC 2.3.3.16); citrate (Si)-synthase (EC 2.3.3.1). Genes: Sros_1252 (D2BD09)
  oxaloacetate + acetyl-CoA + H2O = citrate + CoA + H(+) [RHEA:16845]
Step 2 of 2: aconitate hydratase (EC 4.2.1.3). Genes: Sros_6743 (D2B5E7)
  citrate = D-threo-isocitrate [RHEA:10336]

Sub-pathway: succinyl-CoA from 2-oxoglutarate (dehydrogenase route)
Step 1 of 1: dihydrolipoyllysine-residue succinyltransferase (EC 2.3.1.61); oxoglutarate dehydrogenase (succinyl-transferring) (EC 1.2.4.2). Genes: Sros_8284 (D2AYZ5)
  N(6)-[(R)-dihydrolipoyl]-L-lysyl-[protein] + succinyl-CoA = N(6)-[(R)-S(8)-succinyldihydrolipoyl]-L-lysyl-[protein] + CoA [RHEA:15213]
  N(6)-[(R)-lipoyl]-L-lysyl-[protein] + 2-oxoglutarate + H(+) = N(6)-[(R)-S(8)-succinyldihydrolipoyl]-L-lysyl-[protein] + CO2 [RHEA:12188]

Sub-pathway: succinate from succinyl-CoA (ligase route)
Step 1 of 1: succinate--CoA ligase (ADP-forming) (EC 6.2.1.5); succinate--CoA ligase (GDP-forming) (EC 6.2.1.4). Genes: sucC (Sros_1243, D2BD00), sucD (Sros_1244, D2BD01)
  succinate + ATP + CoA = succinyl-CoA + ADP + phosphate [RHEA:17661]
  GTP + succinate + CoA = succinyl-CoA + GDP + phosphate [RHEA:22120]

Not placed at a step:
Other members. Genes: Sros_1005 (D2B9K0)

Pathway: tricarboxylic acid cycle (carbohydrate metabolism) in Streptosporangium roseum DSM 43021.
